Staphylococcus pseudintermedius HSP204

Carbohydrate-active enzymes of this genome, by CAZy family (locus or protein name [GenBank protein]).
Taxonomy ID: 283734
Lineage: cellular organisms; Bacteria; Bacillati; Bacillota; Bacilli; Caryophanales; Staphylococcaceae; Staphylococcus; Staphylococcus intermedius group
Glycoside Hydrolases (GH) in 12 proteins; GlycosylTransferases (GT) in 22 proteins; Carbohydrate Esterases (CE) in 2 proteins; Carbohydrate-Binding Modules (CBM) in 3 proteins

GH1 (1): K9E78_00225 [UAS26684.1]
GH2 (1): K9E78_01110 [UAS26843.1]
GH4 (1): K9E78_11260 [UAS26567.1]
GH13 (1): K9E78_11060 (TreC) [UAS26535.1]
GH20 (1): K9E78_00625 [UAS26756.1]
GH32 (1): K9E78_03705 [UAS27302.1]
GH35 (1): K9E78_00520 [UAS26735.1]
GH73 (3): K9E78_02385 [UAS27076.1]; K9E78_01340 [UAS26885.1]; K9E78_04810 [UAS27467.1]
GH101 (1): K9E78_00495 [UAS26730.1]
GHnc (1): K9E78_01585 [UAS26928.1]
GT2 (5): K9E78_09575 [UAS26297.1]; K9E78_09505 (fragment) [UAS26283.1]; K9E78_00645 (PgaC) [UAS26760.1]; K9E78_01390 [UAS26894.1]; K9E78_09510 (fragment) [UAS26284.1]
GT4 (7): K9E78_08290 [UAS26070.1]; K9E78_01395 [UAS26895.1]; K9E78_06340 (BshA) [UAS25730.1]; K9E78_08305 [UAS26073.1]; K9E78_01405 [UAS26896.1]; K9E78_02060 [UAS27015.1]; K9E78_00845 (GtfA) [UAS26793.1]
GT8 (1): K9E78_00850 (GtfB) [UAS26794.1]
GT26 (1): K9E78_09930 [UAS26359.1]
GT28 (2): K9E78_06500 [UAS25761.1]; K9E78_08535 [UAS26108.1]
GT51 (3): K9E78_06380 [UAS25738.1]; K9E78_05010 [UAS27505.1]; K9E78_04110 (SgtB) [UAS27373.1]
GT119 (2): K9E78_03465 [UAS27268.1]; K9E78_07995 [UAS26017.1]
GTnc (1): K9E78_09620 [UAS26303.1]
CE4 (1): K9E78_00635 (IcaB) [UAS26758.1]
CE9 (1): K9E78_00545 (NagA) [UAS26740.1]
CBM50 (1): K9E78_06240 (EbpS) [UAS25712.1]
CBM50+CBM50 (1): K9E78_09785 [UAS26332.1]
CBM50+CBM50+CBM50 (1): K9E78_11115 [UAS26545.1]